A KEGG organism pathway
Organism: Methylorubrum sp. GM97 (Prokaryotes > Bacteria > Alphaproteobacteria > Methylorubrum)
Derived from the reference map by orthology, which does not show that the pathway is active here.
Only part of this genome's gene assignments is listed here.

Reaction sequence 1 (genes listed for only part of it)
(1) Phosphoenolpyruvate + D-Erythrose 4-phosphate => 2-Dehydro-3-deoxy-D-arabino-heptonate 7-phosphate. Reaction R01826.
(2) 2-Dehydro-3-deoxy-D-arabino-heptonate 7-phosphate => 3-Dehydroquinate. 2-Dehydro-3-deoxy-D-arabino-heptonate 7-phosphate <=> 3-Dehydroquinate + Orthophosphate (R03083, EC 4.2.3.4). Catalysed by shikimate kinase / 3-dehydroquinate synthase: MSPGM_15740.
(3) 3-Dehydroquinate <=> 3-Dehydroshikimate. 3-Dehydroquinate <=> 3-Dehydroshikimate + H2O (R03084, EC 4.2.1.10). Catalysed by 3-dehydroquinate dehydratase II: aroQ (MSPGM_09430).
(4) 3-Dehydroshikimate <=> Shikimate. Shikimate + NADP+ <=> 3-Dehydroshikimate + NADPH + H+ (R02413, EC 1.1.1.25). Catalysed by shikimate dehydrogenase: aroE (MSPGM_14170).
(5) Shikimate => Shikimate 3-phosphate. ATP + Shikimate <=> ADP + Shikimate 3-phosphate (R02412, EC 2.7.1.71). Catalysed by shikimate kinase / 3-dehydroquinate synthase: MSPGM_15740.
(6) Shikimate 3-phosphate <=> 5-O-(1-Carboxyvinyl)-3-phosphoshikimate. Phosphoenolpyruvate + Shikimate 3-phosphate <=> Orthophosphate + 5-O-(1-Carboxyvinyl)-3-phosphoshikimate (R03460, EC 2.5.1.19). Catalysed by 3-phosphoshikimate 1-carboxyvinyltransferase: aroA (MSPGM_21080).
(7) 5-O-(1-Carboxyvinyl)-3-phosphoshikimate => Chorismate. 5-O-(1-Carboxyvinyl)-3-phosphoshikimate <=> Chorismate + Orthophosphate (R01714, EC 4.2.3.5). Catalysed by chorismate synthase: aroC (MSPGM_29520).

Reaction sequence 2 (genes listed for only part of it)
(1) Chorismate => Anthranilate. Reaction R00985 or R00986.
(2) Anthranilate <=> N-(5-Phospho-D-ribosyl)anthranilate. Reaction R01073.
(3) N-(5-Phospho-D-ribosyl)anthranilate <=> 1-(2-Carboxyphenylamino)-1-deoxy-D-ribulose 5-phosphate (R03509, EC 5.3.1.24). Catalysed by phosphoribosylanthranilate isomerase: trpF (MSPGM_01500).
(4) 1-(2-Carboxyphenylamino)-1-deoxy-D-ribulose 5-phosphate <=> Indoleglycerol phosphate. 1-(2-Carboxyphenylamino)-1-deoxy-D-ribulose 5-phosphate <=> Indoleglycerol phosphate + CO2 + H2O (R03508, EC 4.1.1.48). Catalysed by indole-3-glycerol phosphate synthase: trpC (MSPGM_47950).
(5) Indoleglycerol phosphate <=> L-Tryptophan. L-Serine + Indoleglycerol phosphate <=> L-Tryptophan + D-Glyceraldehyde 3-phosphate + H2O (R02722, EC 4.2.1.20). Catalysed by tryptophan synthase alpha chain: trpA (MSPGM_45620).

Reaction sequence 3
(1) Chorismate <=> Prephenate (R01715, EC 5.4.99.5). Catalysed by chorismate mutase: pheAa (MSPGM_05470).
(2) Prephenate => Phenylpyruvate. Prephenate <=> Phenylpyruvate + H2O + CO2 (R01373, EC 4.2.1.51). Catalysed by prephenate dehydratase: pheA (MSPGM_03030).
(3) Phenylpyruvate <=> L-Phenylalanine. L-Phenylalanine + 2-Oxoglutarate <=> Phenylpyruvate + L-Glutamate (R00694, EC 2.6.1.1, 2.6.1.9). Catalysed by aspartate aminotransferase: aatA3 (MSPGM_20490); histidinol-phosphate aminotransferase: hisC (MSPGM_15250).

Further reactions
- Prephenate <=> 3-(4-Hydroxyphenyl)pyruvate. Prephenate + NAD+ <=> 3-(4-Hydroxyphenyl)pyruvate + CO2 + NADH + H+ (R01728, EC 1.3.1.12). Catalysed by cyclohexadieny/prephenate dehydrogenase: tyrC (MSPGM_15240).
- 3-(4-Hydroxyphenyl)pyruvate <=> L-Tyrosine. L-Tyrosine + 2-Oxoglutarate <=> 3-(4-Hydroxyphenyl)pyruvate + L-Glutamate (R00734, EC 2.6.1.1, 2.6.1.9). Catalysed by aspartate aminotransferase: aatA3; histidinol-phosphate aminotransferase: hisC.
- L-Arogenate => L-Tyrosine. L-Arogenate + NAD+ <=> L-Tyrosine + CO2 + NADH + H+ (R00732, EC 1.3.1.43). Catalysed by cyclohexadieny/prephenate dehydrogenase: tyrC.
- L-Arogenate => L-Phenylalanine. L-Arogenate <=> L-Phenylalanine + H2O + CO2 (R00691, EC 4.2.1.51). Catalysed by prephenate dehydratase: pheA.
- Indoleglycerol phosphate <=> Indole. Indoleglycerol phosphate <=> Indole + D-Glyceraldehyde 3-phosphate (R02340, EC 4.2.1.20). Catalysed by tryptophan synthase alpha chain: trpA.
- Indole => L-Tryptophan. L-Serine + Indole <=> L-Tryptophan + H2O (R00674, EC 4.2.1.20). Catalysed by tryptophan synthase alpha chain: trpA.

This pathway is Phenylalanine, tyrosine and tryptophan biosynthesis - Methylorubrum sp. GM97.
KEGG pathway metq00400
Class: Metabolism > Amino acid metabolism

Modules complete in this genome
- Shikimate pathway, phosphoenolpyruvate + erythrose-4P => chorismate (M00022)
- Tryptophan biosynthesis, chorismate => tryptophan (M00023)
